Glycolysis in Paenibacillus algorifonticola

Class: Carbohydrate degradation. Proteins placed by automatic annotation (unreviewed entries).

Sub-pathway: D-glyceraldehyde 3-phosphate and glycerone phosphate from D-glucose
Step 2 of 4: glucose-6-phosphate isomerase (EC 5.3.1.9). Genes: pgi (SAMN04487969_13116, A0A1I2IB64)
  alpha-D-glucose 6-phosphate = beta-D-fructose 6-phosphate [RHEA:11816]
Step 3 of 4: 6-phosphofructokinase (EC 2.7.1.11). Genes: pfkA (SAMN04487969_102198, A0A1I2A391)
  beta-D-fructose 6-phosphate + ATP = beta-D-fructose 1,6-bisphosphate + ADP + H(+) [RHEA:16109]

Sub-pathway: D-glyceraldehyde 3-phosphate from glycerone phosphate
Step 1 of 1: triose-phosphate isomerase (EC 5.3.1.1). Genes: tpiA (SAMN04487969_12847, A0A1I2HZF1)
  D-glyceraldehyde 3-phosphate = dihydroxyacetone phosphate [RHEA:18585]

Sub-pathway: pyruvate from D-glyceraldehyde 3-phosphate
Step 2 of 5: phosphoglycerate kinase (EC 2.7.2.3). Genes: pgk (SAMN04487969_12848, A0A1I2HZP0)
  (2R)-3-phosphoglycerate + ATP = (2R)-3-phospho-glyceroyl phosphate + ADP [RHEA:14801]
Step 3 of 5: phosphoglycerate mutase (2,3-diphosphoglycerate-dependent) (EC 5.4.2.11); phosphoglycerate mutase (2,3-diphosphoglycerate-independent) (EC 5.4.2.12). Genes: gpmI (SAMN04487969_12846, A0A1I2I1M3)
  (2R)-2-phosphoglycerate = (2R)-3-phosphoglycerate [RHEA:15901]
Step 4 of 5: phosphopyruvate hydratase (EC 4.2.1.11). Genes: eno (SAMN04487969_12845, A0A1I2HZJ5)
  (2R)-2-phosphoglycerate = phosphoenolpyruvate + H2O [RHEA:10164]
Step 5 of 5: pyruvate kinase (EC 2.7.1.40). Genes: SAMN04487969_103132 (A0A1I2B483), SAMN04487969_1105 (A0A1I2ESE7)
  pyruvate + ATP = phosphoenolpyruvate + ADP + H(+) [RHEA:18157]
